A KEGG organism pathway
Organism: Staphylococcus lugdunensis HKU09-01 (Prokaryotes > Bacteria > Bacilli > Staphylococcus)
Genes are placed on KEGG's reference pathway by orthology. The organism may not use every step.

Reactions:
- 1-Acyl-sn-glycerol 3-phosphate => Phosphatidate. Phosphatidate + CoA <=> 1-Acyl-sn-glycerol 3-phosphate + Acyl-CoA (R02241, EC 2.3.1.51). Catalysed by 1-acyl-sn-glycerol-3-phosphate acyltransferase: SLGD_01204.
- Glycerol => sn-Glycerol 3-phosphate. ATP + Glycerol <=> ADP + sn-Glycerol 3-phosphate (R00847, EC 2.7.1.30). Catalysed by glycerol kinase: SLGD_01592.
- Acyl phosphate + sn-Glycerol 3-phosphate => 1-Acyl-sn-glycerol 3-phosphate. Acyl phosphate + sn-Glycerol 3-phosphate <=> 1-Acyl-sn-glycerol 3-phosphate + Orthophosphate (R12241, EC 2.3.1.275). Catalysed by acyl phosphate:glycerol-3-phosphate acyltransferase: SLGD_01546.
- 1,2-Diacyl-sn-glycerol => Phosphatidate. ATP + 1,2-Diacyl-sn-glycerol <=> ADP + Phosphatidate (R02240, EC 2.7.1.107). Catalysed by diacylglycerol kinase (ATP): SLGD_01029.
- 1,2-Diacyl-sn-glycerol => 3-D-Glucosyl-1,2-diacylglycerol. UDP-glucose + 1,2-Diacyl-sn-glycerol <=> UDP + 3-D-Glucosyl-1,2-diacylglycerol (R02689, EC 2.4.1.315). Catalysed by processive 1,2-diacylglycerol beta-glucosyltransferase: SLGD_01851.
- 3-D-Glucosyl-1,2-diacylglycerol => Diglucosyldiacylglycerol. 3-D-Glucosyl-1,2-diacylglycerol + UDP-glucose <=> Diglucosyldiacylglycerol + UDP (R04377, EC 2.4.1.315). Catalysed by processive 1,2-diacylglycerol beta-glucosyltransferase: SLGD_01851.
- Diglucosyldiacylglycerol => Glycerophosphoglycoglycerolipid. Phosphatidylglycerol + Diglucosyldiacylglycerol <=> 1,2-Diacyl-sn-glycerol + Glycerophosphoglycoglycerolipid (R05081, EC 2.7.8.20). Catalysed by lipoteichoic acid synthase: SLGD_02116.
- alpha-Kojibiosyldiacylglycerol => Glycerophosphoglycoglycerolipid. Phosphatidylglycerol + alpha-Kojibiosyldiacylglycerol <=> 1,2-Diacyl-sn-glycerol + Glycerophosphoglycoglycerolipid (R10849, EC 2.7.8.20). Catalysed by lipoteichoic acid synthase: SLGD_02116.
- Glycerone => Glycerone phosphate. Phosphoenolpyruvate + Glycerone <=> Pyruvate + Glycerone phosphate (R01012, EC 2.7.1.121). Catalysed by phosphoenolpyruvate---glycerone phosphotransferase subunit DhaM: SLGD_02172.
- D-Glyceraldehyde <=> D-Glycerate. D-Glyceraldehyde + NAD+ + H2O <=> D-Glycerate + NADH + H+ (R01752, EC 1.2.1.3). Catalysed by aldehyde dehydrogenase (NAD+): SLGD_00479, SLGD_00902.
- D-Glycerate => 2-Phospho-D-glycerate. D-Glycerate + ATP <=> 2-Phospho-D-glycerate + ADP (R08572, EC 2.7.1.165). Catalysed by glycerate 2-kinase: SLGD_00574, SLGD_02087.
- Acyl-[acyl-carrier protein] => Acyl phosphate. Acyl-[acyl-carrier protein] + Orthophosphate <=> Acyl phosphate + Acyl-carrier protein (R12240, EC 2.3.1.274). Catalysed by phosphate acyltransferase: SLGD_01677.

Name of this pathway: Glycerolipid metabolism - Staphylococcus lugdunensis HKU09-01
KEGG pathway slg00561
Class: Metabolism > Lipid metabolism
